Glycerophospholipid metabolism in Anabaena cylindrica PCC 7122

Class: Membrane lipid metabolism. Proteins placed by automatic annotation (unreviewed entries).

Member: glycerol-3-phosphate dehydrogenase [NAD(P)(+)] (EC 1.1.1.94); glycerol-3-phosphate dehydrogenase (NAD(+)) (EC 1.1.1.8). Genes: gpsA (Anacy_2896, K9ZIZ8)
  sn-glycerol 3-phosphate + NAD(+) = dihydroxyacetone phosphate + NADH + H(+) [RHEA:11092]
  sn-glycerol 3-phosphate + NADP(+) = dihydroxyacetone phosphate + NADPH + H(+) [RHEA:11096]
